Clusters of the STRING functional association network
Organism: Alistipes indistinctus YIT 12060
Each line gives the genes, then the name.

EHB93354.1, EHB93482.1, EHB93483.1, EHB93130.1, EHB93132.1, EHB92575.1, EHB92581.1, EHB91285.1, EHB91286.1, EHB91610.1, xerC-2, rlmH, EHB91218.1 -> Mixed, incl. Acetyltransferase (GNAT) domain, and Lipid binding
EHB93482.1, EHB93483.1, EHB92575.1, EHB91285.1, EHB91286.1 -> Acetyltransferase (GNAT) domain, and Lipid binding
EHB93130.1, EHB93132.1, EHB91610.1, xerC-2, rlmH, EHB91218.1 -> Mixed, incl. Transposition, and Protein alkylation
EHB92539.1, EHB92097.1, EHB92098.1, EHB92099.1, EHB92100.1 -> Pyruvate:ferredoxin oxidoreductase core domain II, and 4Fe-4S binding domain
EHB93525.1, EHB93526.1, EHB93527.1, EHB93528.1, EHB93529.1, EHB93530.1, EHB93531.1, EHB93276.1, EHB93277.1, EHB93278.1, EHB93279.1, EHB92127.1, EHB92130.1, EHB92131.1, EHB92132.1 -> Mixed, incl. Esterase-like, and DNA replication, synthesis of RNA primer
EHB93525.1, EHB93526.1, EHB93527.1, EHB93528.1, EHB93529.1, EHB93530.1, EHB93531.1 -> Mixed, incl. DNA replication, synthesis of RNA primer, and Sub-family of tyrosine recombinases
EHB93076.1, EHB93082.1, EHB93165.1, EHB93167.1, EHB93168.1, EHB93169.1, EHB92331.1, EHB92332.1, EHB92333.1, EHB92334.1, EHB91528.1, hppA, EHB91862.1, EHB91863.1 -> Mixed, incl. CNNM, transmembrane domain, and Glycosyltransferase 2-like
EHB93165.1, EHB93167.1, EHB93168.1, EHB93169.1, EHB92331.1, EHB92332.1, EHB92333.1, EHB92334.1 -> Mixed, incl. Glycosyltransferase 2-like, and FAD binding
EHB93076.1, EHB93082.1, EHB91528.1, hppA, EHB91862.1, EHB91863.1 -> Mixed, incl. CNNM, transmembrane domain, and Biosynthesis of ansamycins
EHB93476.1, EHB93477.1, EHB93048.1, EHB92994.1, EHB92996.1, EHB92997.1, EHB92998.1, EHB92864.1, EHB92950.1, EHB92560.1, EHB92561.1, EHB92768.1, mntP, EHB92260.1, EHB92272.1, EHB92273.1, EHB92274.1, EHB92370.1, EHB91373.1, miaB, EHB91375.1, EHB91376.1, EHB91594.1, EHB91745.1, EHB91787.1, EHB91956.1, EHB91957.1, EHB91975.1, EHB91976.1 -> Mostly uncharacterized, incl. Rubredoxin-like domain, and Trehalase
EHB93476.1, EHB93477.1, EHB93048.1, EHB92994.1, EHB92996.1, EHB92997.1, EHB92998.1, EHB92560.1, EHB92561.1, EHB92260.1, EHB92272.1, EHB92273.1, EHB92274.1, EHB92370.1, EHB91745.1, EHB91956.1, EHB91957.1 -> Mixed, incl. Rubredoxin-like domain, and Trehalase
EHB93476.1, EHB93477.1, EHB92560.1, EHB92561.1, EHB92260.1, EHB92272.1, EHB92273.1, EHB92274.1, EHB91956.1, EHB91957.1 -> Mixed, incl. Trehalase, and DJ-1/PfpI
EHB93476.1, EHB93477.1, EHB92560.1, EHB92561.1, EHB92260.1 -> Trehalase, and DJ-1/PfpI
EHB93048.1, EHB92994.1, EHB92996.1, EHB92997.1, EHB92998.1, EHB92370.1, EHB91745.1 -> Mixed, incl. Rubredoxin-like domain, and Flavodoxin, conserved site
EHB92864.1, EHB92950.1, EHB92768.1, mntP, EHB91373.1, miaB, EHB91375.1, EHB91376.1, EHB91594.1, EHB91787.1, EHB91975.1, EHB91976.1 -> Mixed, incl. Domain of unknown function DUF2179, and Conserved hypothetical protein 698
EHB92950.1, EHB91373.1, miaB, EHB91375.1, EHB91376.1, EHB91594.1 -> Mixed, incl. Domain of unknown function DUF2179, and TRAM domain
EHB93333.1, EHB93334.1, EHB93335.1, EHB93336.1, EHB93337.1, EHB92504.1, EHB92505.1, EHB92506.1, EHB92761.1, EHB92763.1, EHB92764.1, EHB92765.1, EHB91721.1, EHB91722.1, EHB91723.1, EHB91724.1, EHB91725.1, EHB91726.1 -> Mixed, incl. DNA modification, and Sulfatase
EHB92761.1, EHB92763.1, EHB92764.1, EHB92765.1, EHB91721.1, EHB91722.1, EHB91723.1, EHB91724.1, EHB91725.1, EHB91726.1 -> Mixed, incl. DNA modification, and Sulfatase
EHB91722.1, EHB91723.1, EHB91724.1, EHB91725.1, EHB91726.1 -> DNA modification, and Helix-turn-helix XRE-family like proteins
EHB93485.1, EHB93028.1, EHB92384.1, EHB92389.1, EHB92390.1, EHB92391.1 -> Mixed, incl. Dihydrolipoyl dehydrogenase activity, and Lipoyl
EHB93333.1, EHB93334.1, EHB93335.1, EHB93336.1, EHB93337.1 -> Mixed, incl. DNA modification, and Signal
EHB91504.1, EHB91505.1, EHB91506.1, EHB91507.1, EHB91508.1, EHB91509.1, EHB91510.1, EHB91511.1, EHB91512.1, EHB91513.1, EHB91514.1, EHB91515.1 -> Mixed, incl. Major fimbrial subunit protein (FimA), and WD40-like beta propeller
EHB91507.1, EHB91508.1, EHB91509.1, EHB91510.1, EHB91511.1, EHB91512.1 -> Mixed, incl. WD40-like beta propeller, and Major fimbrial subunit protein (FimA)
EHB93497.1, EHB93498.1, EHB93499.1, EHB93500.1, EHB93501.1, EHB93502.1, EHB93503.1, EHB93504.1, EHB93505.1, EHB93506.1, EHB93507.1, EHB93508.1, EHB93509.1, EHB93510.1, EHB93016.1, EHB93017.1, EHB93018.1, EHB93019.1, EHB92870.1, EHB91771.1, EHB91772.1, EHB91773.1, EHB91774.1, EHB91775.1, EHB91776.1, EHB91777.1, EHB91778.1, EHB91779.1, EHB92201.1, EHB92202.1 -> Mixed, incl. Protein of unknown function DUF4251, and Secretion
EHB93497.1, EHB93498.1, EHB93499.1, EHB93500.1, EHB93501.1, EHB93502.1, EHB93503.1, EHB93504.1, EHB93505.1, EHB93506.1, EHB93507.1, EHB93508.1, EHB93509.1, EHB93510.1, EHB93016.1, EHB93017.1, EHB93018.1, EHB93019.1 -> Mixed, incl. Secretion, and Rhs repeat-associated core
EHB93497.1, EHB93498.1, EHB93499.1, EHB93500.1, EHB93501.1, EHB93502.1, EHB93503.1, EHB93504.1, EHB93505.1, EHB93506.1, EHB93508.1 -> Mixed, incl. Secretion, and Trimeric LpxA-like superfamily
EHB93497.1, EHB93500.1, EHB93502.1, EHB93505.1, EHB93506.1, EHB93508.1 -> Secretion, and Trimeric LpxA-like superfamily
EHB93498.1, EHB93499.1, EHB93501.1, EHB93503.1, EHB93504.1 -> Transmembrane helix
EHB93509.1, EHB93016.1, EHB93017.1, EHB93018.1, EHB93019.1 -> Rhs repeat-associated core, and Quorum sensing
EHB91775.1, EHB91776.1, EHB91777.1, EHB91778.1, EHB91779.1 -> Mixed, incl. Divergent 4Fe-4S mono-cluster, and Multidrug and toxic compound extrusion MepA-like
EHB93410.1, EHB92357.1, EHB91386.1, EHB91387.1, EHB91388.1, EHB91389.1, EHB91390.1, EHB91391.1, EHB91553.1, EHB91977.1, EHB91978.1, EHB91979.1 -> Mixed, incl. Sodium/glucose symporter superfamily, and Symporter activity
EHB93410.1, EHB92357.1, EHB91386.1, EHB91553.1, EHB91977.1, EHB91978.1, EHB91979.1 -> Mixed, incl. Sodium/glucose symporter superfamily, and Na+/H+ antiporter family
eno, EHB93421.1, pgk, EHB93038.1, EHB93215.1, pgi, gpmA, pfkA, tpiA, EHB91746.1, EHB91747.1, EHB91797.1, EHB91821.1 -> Glycolytic process, and NADPH regeneration
EHB91387.1, EHB91388.1, EHB91389.1, EHB91390.1, EHB91391.1 -> Mixed, incl. Symport, and Peptidase U32
EHB93490.1, EHB93491.1, EHB92697.1, EHB92698.1, EHB91363.1, EHB91379.1 -> Mixed, incl. Choloylglycine hydrolase/NAAA C-terminal, and Response to pH
eno, pgk, EHB93038.1, tpiA, EHB91821.1 -> Glycolysis
EHB93268.1, EHB93269.1, EHB93270.1, EHB93272.1, EHB92700.1, EHB92701.1, EHB91710.1, EHB91711.1 -> Mixed, incl. Solute:cation symporter activity, and Sigma-70, region 4
EHB93532.1, EHB93533.1, EHB93534.1, EHB93443.1, EHB93444.1, EHB93445.1, EHB93446.1, EHB93447.1, EHB91516.1, EHB91517.1, EHB91518.1, EHB91519.1 -> Mixed, incl. Protein of unknown function DUF4251, and PglD, N-terminal
EHB93443.1, EHB93444.1, EHB93445.1, EHB93446.1, EHB93447.1 -> Protein of unknown function DUF4251, and Protein of unknown function (DUF541)
EHB93439.1, EHB92676.1, EHB92677.1, EHB92678.1, EHB92679.1, EHB92680.1, EHB92681.1, EHB92682.1, EHB92683.1, EHB92684.1, EHB92685.1, EHB92686.1, EHB92687.1, EHB92688.1, EHB92689.1, EHB92690.1, EHB92691.1, EHB92692.1, EHB92693.1, EHB92694.1, EHB92695.1, EHB92027.1, EHB92028.1, EHB92029.1, EHB92030.1, EHB92031.1, EHB92033.1, EHB92034.1, EHB92035.1, EHB92036.1, EHB92037.1, EHB92038.1, EHB92039.1, EHB92040.1, EHB92041.1, EHB92042.1, EHB92043.1, EHB92044.1, EHB92045.1, EHB92046.1, EHB92047.1, EHB92048.1, EHB92049.1, EHB92050.1, EHB92051.1, EHB92052.1, EHB92053.1, EHB92054.1, EHB92055.1 -> Mostly uncharacterized, incl. Biological process involved in interspecies interaction between organisms, and Aminoglycan metabolic process
